Organism: Helianthus annuus
Source: MapMan bin assignment (PLAZA 5.0)

IRE1-bZIP60 pathway (18):
HanXRQChr03g0086141, HanXRQChr04g0115941, HanXRQChr05g0137911, HanXRQChr05g0137931, HanXRQChr06g0181691, HanXRQChr10g0315301, HanXRQChr10g0315311, HanXRQChr12g0357021, HanXRQChr13g0415561, HanXRQChr13g0422671, HanXRQChr14g0427841, HanXRQChr14g0427941, HanXRQChr15g0469321, HanXRQChr15g0480641, HanXRQChr15g0482881, HanXRQChr15g0482891, HanXRQChr15g0486521, HanXRQChr16g0531931

S1P/S2P-bZIP17/28 pathway (6):
HanXRQChr10g0318611 HanXRQChr13g0388001 HanXRQChr14g0439851 HanXRQChr05g0146091 HanXRQChr14g0461411 HanXRQChr03g0061511

MapMan bin: Multi-process regulation > UPR (Unfolded Protein Response) signalling
Identifier: 27.11
Parent bin: Multi-process regulation
Child terms with annotated genes: Multi-process regulation > UPR (Unfolded Protein Response) signalling > IRE1-bZIP60 pathway (18); Multi-process regulation > UPR (Unfolded Protein Response) signalling > S1P/S2P-bZIP17/28 pathway (6)
